Geraniol degradation in Clavispora lusitaniae (strain ATCC 42720)
Subsystem of Path2Models BMID000000140665, a genome-scale metabolic model of Clavispora lusitaniae (strain ATCC 42720). It holds 2 reactions and 1 gene.
The model assigns no subsystems; reactions are grouped by the KEGG pathway of their KEGG reaction, so a group may be only a fragment of its pathway. Arrows are two-way because the pipeline did not curate directions.

reaction | equation | compartment | EC | gene rule | PMID
7-methyl-3-oxo-6-octenoyl-CoA:acetyl-CoA C-acyltransferase | CoA + 7-methyl-3-oxooct-6-enoyl-CoA OK ⇌ acetyl-CoA(4-) + 5-methylhex-4-enoyl-CoA | intracellular | 2.3.1.-, 2.3.1.16 | CLUG_04882 | -
3-methylcrotonyl-CoA:acetyl-CoA C-acyltransferase | CoA + 5-methyl-3-oxo-4-hexenoyl-CoA ⇌ acetyl-CoA(4-) + 3-methylbut-2-enoyl-CoA | intracellular | 2.3.1.16 | CLUG_04882 | -